# Edwardsiella ictaluri TAL-152-K5

Carbohydrate-active enzymes of this genome, by CAZy family (locus or protein name [GenBank protein]).
Taxonomy ID: 67780
Lineage: cellular organisms; Bacteria; Pseudomonadati; Pseudomonadota; Gammaproteobacteria; Enterobacterales; Hafniaceae; Edwardsiella
Glycoside Hydrolases (GH) in 31 proteins; GlycosylTransferases (GT) in 37 proteins; Polysaccharide Lyases (PL) in 2 proteins; Carbohydrate Esterases (CE) in 3 proteins; Carbohydrate-Binding Modules (CBM) in 7 proteins

GH2
  OUA51_10515 (UidA) [XJQ54316.1]
GH3
  OUA51_11375 [XJQ54465.1]
  OUA51_14165 (BglX) [XJQ54932.1]
  OUA51_17610 (NagZ) [XJQ55524.1]
GH4
  OUA51_18035 [XJQ55598.1]
  OUA51_10605 [XJQ54330.1]
GH8
  OUA51_08970 (BcsZ) [XJQ57150.1]
GH13
  OUA51_16535 [XJQ55333.1]
GH18+GH18
  OUA51_16415 [XJQ55315.1]
GH20
  OUA51_13050 [XJQ57304.1]
GH23
  OUA51_03455 [XJQ56200.1]
  OUA51_18150 [XJQ55617.1]
  OUA51_12810 [XJQ54703.1]
  OUA51_04070 (MltF) [XJQ56309.1]
  OUA51_05270 (SltY) [XJQ57232.1]
  OUA51_06930 (MltC) [XJQ56808.1]
GH23+CBM50+CBM50
  OUA51_11590 (MltD) [XJQ54492.1]
GH73
  OUA51_01660 (FlgJ) [XJQ55906.1]
GH77
  OUA51_09360 (MalQ) [XJQ54107.1]
GH102
  OUA51_04380 (MltA) [XJQ56365.1]
GH103
  OUA51_13600 (MltB) [XJQ54835.1]
GH105
  OUA51_13495 [XJQ54815.1]
GH108
  OUA51_15885 [XJQ55234.1]
  OUA51_03785 [XJQ56259.1]
  OUA51_17785 [XJQ55553.1]
GH154
  OUA51_13510 [XJQ54818.1]
GH186
  OUA51_02095 [XJQ57198.1]
GHnc
  OUA51_06645 [XJQ56757.1]
GT2
  OUA51_01920 [XJQ55944.1]
  OUA51_02090 (MdoH) [XJQ55975.1]
  OUA51_01930 [XJQ55946.1]
  OUA51_07920 [XJQ56967.1]
  OUA51_02000 [XJQ55960.1]
  OUA51_01380 (ArnC) [XJQ55859.1]
GT4
  OUA51_07880 (fragment) [XJQ56961.1]
  OUA51_07910 [XJQ56965.1]
  OUA51_01915 [XJQ55943.1]
  OUA51_01905 (fragment) [XJQ55941.1]
  OUA51_01910 [XJQ55942.1]
  OUA51_07905 [XJQ56964.1]
  OUA51_07875 [XJQ56960.1]
GT5
  OUA51_09335 (GlgA) [XJQ54102.1]
GT9
  OUA51_07865 (RfaC) [XJQ56958.1]
  OUA51_07900 (RfaQ) [XJQ56963.1]
  OUA51_07860 (RfaF) [XJQ56957.1]
GT19
  OUA51_04225 (LpxB) [XJQ56334.1]
GT25
  OUA51_14660 [XJQ55022.1]
  OUA51_14680 [XJQ55024.1]
GT26
  OUA51_07705 (RffM) [XJQ56927.1]
GT28
  OUA51_04755 (MurG) [XJQ56430.1]
GT30
  OUA51_07915 (WaaA) [XJQ56966.1]
GT35
  OUA51_09330 (GlgP) [XJQ57272.1]
  OUA51_09365 (MalP) [XJQ54108.1]
GT51
  OUA51_04480 (MrcB) [XJQ56381.1]
  OUA51_09550 (MrcA) [XJQ54142.1]
  OUA51_05325 (MtgA) [XJQ56525.1]
GT52
  OUA51_01870 [XJQ55935.1]
GT56
  OUA51_07715 [XJQ56929.1]
GT82
  OUA51_01840 (fragment) [XJQ55930.1]
GT83
  OUA51_01365 (ArnT) [XJQ55856.1]
GT119
  OUA51_12860 (MrdB) [XJQ54713.1]
  OUA51_04760 (FtsW) [XJQ57226.1]
GT120
  OUA51_07710 (WzyE) [XJQ56928.1]
GT121
  OUA51_07870 [XJQ56959.1]
GT134
  OUA51_01925 (WzY) [XJQ55945.1]
PL8
  OUA51_11140 [XJQ54421.1]
  OUA51_11145 [XJQ54422.1]
CE9
  OUA51_13490 (NagA) [XJQ54814.1]
  OUA51_13020 (NagA) [XJQ54736.1]
CE11
  OUA51_04725 (LpxC) [XJQ56424.1]
CBM34+GH13
  OUA51_03165 (MalZ) [XJQ56153.1]
CBM48+GH13
  OUA51_09345 (GlgX) [XJQ54104.1]
  OUA51_09350 (GlgB) [XJQ54105.1]
CBM50
  OUA51_11345 (NlpD) [XJQ57288.1]
  OUA51_00615 (MepM) [XJQ55734.1]
CBM50+CBM50
  OUA51_06260 (AmiB) [XJQ57240.1]